Organism: Camellia sinensis var. sinensis. Proteins placed by automatic annotation (unreviewed entries).

Sub-pathway: GMP from XMP (L-Gln route)
Step 1 of 1: GMP synthase (glutamine-hydrolyzing) (EC 6.3.5.2). Genes: TEA_007338 (A0A4S4E0Z9)
  XMP + L-glutamine + ATP + H2O = GMP + L-glutamate + AMP + diphosphate + 2 H(+) [RHEA:11680]

Pathway: GMP biosynthesis (purine metabolism) in Camellia sinensis var. sinensis.
